L-proline biosynthesis in Serpula lacrymans var. lacrymans S7.3

Class: Amino-acid biosynthesis. Proteins placed by automatic annotation (unreviewed entries).

Sub-pathway: L-glutamate 5-semialdehyde from L-glutamate
Step 2 of 2: glutamate-5-semialdehyde dehydrogenase (EC 1.2.1.41). Genes: SERLA73DRAFT_140469 (F8Q5A1)
  L-glutamate 5-semialdehyde + phosphate + NADP(+) = L-glutamyl 5-phosphate + NADPH + H(+) [RHEA:19541]

Sub-pathway: L-glutamate 5-semialdehyde from L-ornithine
Step 1 of 1: ornithine aminotransferase (EC 2.6.1.13). Genes: SERLA73DRAFT_187678 (F8QA53)
  a 2-oxocarboxylate + L-ornithine = L-glutamate 5-semialdehyde + an L-alpha-amino acid [RHEA:13877]

Sub-pathway: L-proline from L-glutamate 5-semialdehyde
Step 1 of 1: pyrroline-5-carboxylate reductase (EC 1.5.1.2). Genes: SERLA73DRAFT_186293 (F8Q730)
  L-proline + NADP(+) = (S)-1-pyrroline-5-carboxylate + NADPH + 2 H(+) [RHEA:14109]
